# RNA biosynthesis > transcriptional regulation > MYB  transcription factor superfamily > transcription factor (REVEILLE)

Organism: Beta vulgaris subsp. vulgaris
Source: MapMan bin assignment (MapMan store resource 534)

Genes assigned to this bin (5):
- bv1_001980_txmr
- bv1_004090_exom
- bv3_053280_czdf
- bv4_084740_hqpd
- bv7_179580_pnyz

Identifier: 15.5.2.4
Parent bin: RNA biosynthesis > transcriptional regulation > MYB  transcription factor superfamily
